Organism: Roseovarius lutimaris. Proteins placed by automatic annotation (unreviewed entries).

Sub-pathway: 7,8-dihydrofolate from 2-amino-4-hydroxy-6-hydroxymethyl-7,8-dihydropteridine diphosphate and 4-aminobenzoate
Step 1 of 2: dihydropteroate synthase (EC 2.5.1.15). Genes: SAMN04487859_10523 (A0A1I5A350)
  (7,8-dihydropterin-6-yl)methyl diphosphate + 4-aminobenzoate = 7,8-dihydropteroate + diphosphate [RHEA:19949]
Step 2 of 2: tetrahydrofolate synthase (EC 6.3.2.17). Genes: SAMN04487859_11629 (A0A1I5EJZ3)
  (6S)-5,6,7,8-tetrahydrofolyl-(gamma-L-Glu)(n) + L-glutamate + ATP = (6S)-5,6,7,8-tetrahydrofolyl-(gamma-L-Glu)(n+1) + ADP + phosphate + H(+) [RHEA:10580]

Not placed at a step:
Other members. Genes: SAMN04487859_109130 (A0A1I5C5W5)

Pathway: tetrahydrofolate biosynthesis (cofactor biosynthesis) in Roseovarius lutimaris.
